MapMan bin: RNA processing > mRNA sequestration > mRNA-binding regulatory factor (UBP1)
Species: Fragaria vesca
Database: MapMan bin assignment (PLAZA 5.0)
Identifier: 16.8.3
Parent bin: RNA processing > mRNA sequestration

Genes assigned to this bin (3):
- FvH4_1g09080
- FvH4_2g36570
- FvH4_6g35150
